# Galactose metabolism - Proteus penneri
KEGG pathway ppee00052
Organism: Proteus penneri (Prokaryotes > Bacteria > Enterobacteria > Proteus)
Genes are placed on KEGG's reference pathway by orthology. The organism may not use every step.
Only part of this genome's gene assignments is listed here.
Class: Metabolism > Carbohydrate metabolism

## Galactose degradation, Leloir pathway, galactose => alpha-D-glucose-1P (module M00632, complete in this genome)
(1) D-Galactose <=> alpha-D-Galactose (R10619, EC 5.1.3.3). Catalysed by aldose 1-epimerase: galM (I6G31_14765).
(2) alpha-D-Galactose => alpha-D-Galactose 1-phosphate. ATP + alpha-D-Galactose <=> ADP + alpha-D-Galactose 1-phosphate (R01092, EC 2.7.1.6). Catalysed by galactokinase: galK (I6G31_14760).
(3) alpha-D-Galactose 1-phosphate + UDP-glucose <=> UDP-alpha-D-galactose + D-Glucose 1-phosphate. UDP-glucose + alpha-D-Galactose 1-phosphate <=> D-Glucose 1-phosphate + UDP-alpha-D-galactose (R00955, EC 2.7.7.12). Catalysed by UDPglucose--hexose-1-phosphate uridylyltransferase: I6G31_14755.
(4) UDP-alpha-D-galactose <=> UDP-glucose. UDP-glucose <=> UDP-alpha-D-galactose (R00291, EC 5.1.3.2). Catalysed by UDP-glucose 4-epimerase: galE (I6G31_14750).

## Further reactions
D-Tagatose 6-phosphate <=> D-Tagatose 1,6-bisphosphate. D-Tagatose 6-phosphate + ATP <=> D-Tagatose 1,6-bisphosphate + ADP (R03236, EC 2.7.1.11). Catalysed by 6-phosphofructokinase 1: pfkA (I6G31_09325).
D-Tagatose 1,6-bisphosphate <=> Glycerone phosphate + D-Glyceraldehyde 3-phosphate (R01069, EC 4.1.2.40). Catalysed by tagatose 1,6-diphosphate aldolase GatY/KbaY: I6G31_14065; D-tagatose-1,6-bisphosphate aldolase subunit GatZ/KbaZ: kbaZ (I6G31_14090).
D-Tagatose 6-phosphate <=> D-Tagatose 1,6-bisphosphate. CTP + D-Tagatose 6-phosphate <=> CDP + D-Tagatose 1,6-bisphosphate (R03237, EC 2.7.1.11). Catalysed by 6-phosphofructokinase 1: pfkA.
D-Tagatose 6-phosphate <=> D-Tagatose 1,6-bisphosphate. UTP + D-Tagatose 6-phosphate <=> UDP + D-Tagatose 1,6-bisphosphate (R03238, EC 2.7.1.11). Catalysed by 6-phosphofructokinase 1: pfkA.
D-Tagatose 6-phosphate <=> D-Tagatose 1,6-bisphosphate. ITP + D-Tagatose 6-phosphate <=> IDP + D-Tagatose 1,6-bisphosphate (R03239, EC 2.7.1.11). Catalysed by 6-phosphofructokinase 1: pfkA.
Sucrose => D-Glucose + D-Fructose. Sucrose + H2O <=> D-Fructose + D-Glucose (R00801, EC 3.2.1.20, 3.2.1.26). Catalysed by alpha-glucosidase: I6G31_10940; beta-fructofuranosidase: I6G31_00785, I6G31_13455.
Raffinose => Melibiose. Raffinose + H2O <=> Melibiose + D-Fructose (R02410, EC 3.2.1.26). Catalysed by beta-fructofuranosidase: I6G31_00785, I6G31_13455.
Stachyose => D-Gal alpha 1->6D-Gal alpha 1->6D-Glucose. Stachyose + H2O <=> D-Gal alpha 1->6D-Gal alpha 1->6D-Glucose + D-Fructose (R03635, EC 3.2.1.26). Catalysed by beta-fructofuranosidase: I6G31_00785, I6G31_13455.
D-Glucose 1-phosphate <=> UDP-glucose. UTP + D-Glucose 1-phosphate <=> Diphosphate + UDP-glucose (R00289, EC 2.7.7.9). Catalysed by UTP--glucose-1-phosphate uridylyltransferase: galU (I6G31_17440).
D-Glucose 1-phosphate <=> alpha-D-Glucose 6-phosphate (R00959, EC 5.4.2.2). Catalysed by phosphoglucomutase: pgm (I6G31_04375).
N-Acetyl-D-galactosamine => N-Acetyl-D-galactosamine 6-phosphate. N-Acetyl-D-galactosamine + Protein N(pi)-phospho-L-histidine <=> N-Acetyl-D-galactosamine 6-phosphate + Protein histidine (R08366, EC 2.7.1.-). Catalysed by N-acetylgalactosamine PTS system EIIB component: I6G31_14100.
N-Acetyl-D-galactosamine 6-phosphate => D-Galactosamine 6-phosphate. N-Acetyl-D-galactosamine 6-phosphate + H2O <=> D-Galactosamine 6-phosphate + Acetate (R05168, EC 3.5.1.-). Catalysed by N-acetylgalactosamine-6-phosphate deacetylase: nagA (I6G31_14120).

## Modules complete in this genome
Galactose degradation, Leloir pathway, galactose => alpha-D-glucose-1P (M00632)
UDP-Gal biosynthesis, Gal => UDP-Gal (M00554)
